Organism: Triticum turgidum

Inferred computationally, by protein orthology, from the curated rice pathway; names of forms and residue numbers follow that pathway's proteins.

Steps:

Step 1: stachyose synthase
Reaction: galactinol + raffinose → myo-inositol + stachyose
Compartment: cytosol
Catalyst: Homologues of stachyose synthetase (LOC_Os07g10840), hydrolase activity, hydrolyzing O-glycosyl compounds (EC 3.2.1)
Where:
  galactinol = alpha-D-galactosyl-(1->3)-1D-myo-inositol
  Homologues of stachyose synthetase (LOC_Os07g10840) = any of TRITD3Bv1G045200, TRITD3Av1G036100

Members (2): TRITD3Av1G036100, TRITD3Bv1G045200

These steps make up the pathway: Stachyose biosynthesis
Plant Reactome R-TTU-1119417; GO: stachyose biosynthetic process (GO:0033532)

Part of: Carbohydrate metabolism